AMP biosynthesis via salvage pathway in Jiangella asiatica

Class: Purine metabolism. Proteins placed by automatic annotation (unreviewed entries).

Sub-pathway: AMP from ADP
Step 1 of 1: adenylate kinase (EC 2.7.4.3). Genes: adk (E1269_24075, A0A4R5CKT9)
  AMP + ATP = 2 ADP [RHEA:12973]

Sub-pathway: AMP from adenine
Step 1 of 1: adenine phosphoribosyltransferase (EC 2.4.2.7). Genes: apt (E1269_16795, A0A4R5DEA9)
  AMP + diphosphate = 5-phospho-alpha-D-ribose 1-diphosphate + adenine [RHEA:16609]
